Sulfate assimilation in Leiothrix lutea

Class: Sulfur metabolism. Proteins placed by automatic annotation (unreviewed entries).

Other members. Genes: Papss1 (LEILUT_R10422, A0A7L1ZBU4)
